Heparan sulfate biosynthesis in Drosophila albomicans

Class: Glycan metabolism. Proteins placed by automatic annotation (unreviewed entries).

Member: protein xylosyltransferase (EC 2.4.2.26). Genes: LOC117567340 (A0A6P8WX56)
  L-seryl-[protein] + UDP-alpha-D-xylose = 3-O-(beta-D-xylosyl)-L-seryl-[protein] + UDP + H(+) [RHEA:50192]
Other members. Genes: LOC117569580 (A0A6P8X4K5)
